# Inositol phosphate metabolism - Chryseobacterium arthrosphaerae
KEGG pathway carh00562
Organism: Chryseobacterium arthrosphaerae (Prokaryotes > Bacteria > Bacteroidota > Chryseobacterium)
Derived from the reference map by orthology, which does not show that the pathway is active here.
Class: Metabolism > Carbohydrate metabolism

Reactions
- 1-Phosphatidyl-D-myo-inositol => Inositol 1-phosphate. 1-Phosphatidyl-D-myo-inositol + H2O <=> Inositol 1-phosphate + 1,2-Diacyl-sn-glycerol (R03332, EC 3.1.4.3, 4.6.1.13). Catalysed by phospholipase C: EGY05_19810; 1-phosphatidylinositol phosphodiesterase: EGY05_19770.
- Glycerone phosphate => D-Glyceraldehyde 3-phosphate. D-Glyceraldehyde 3-phosphate <=> Glycerone phosphate (R01015, EC 5.3.1.1). Catalysed by triosephosphate isomerase (TIM): EGY05_04315.
